Organism: Acanthosepion pharaonis. Proteins placed by automatic annotation (unreviewed entries).

Member: diacylglycerol O-acyltransferase (EC 2.3.1.20); long-chain-alcohol O-fatty-acyltransferase (EC 2.3.1.75). Genes: SPHA_64747 (A0A812E1M2)
  an acyl-CoA + a 1,2-diacyl-sn-glycerol = a triacyl-sn-glycerol + CoA [RHEA:10868]
  a long chain fatty alcohol + a fatty acyl-CoA = a long-chain alcohol wax ester + CoA [RHEA:38443]

Pathway: triacylglycerol biosynthesis (glycerolipid metabolism) in Acanthosepion pharaonis.
